Organism: Macaca mulatta

Receptors in cell-cell communication lists:
- CD209 (CD209 antigen): listed by ConnectomeDB2025; inferred from the human pair; PMID 15795245
- ITGAD: listed by ConnectomeDB2025; inferred from the human pair; PMID 8777714
- ITGAL: listed by ConnectomeDB2025; inferred from the human pair; PMID 11353828, 15728350, 7822326, 7905020
- ITGB2: listed by ConnectomeDB2025; inferred from the human pair; PMID 11353828, 15728350, 7822326, 7905020

Ligand: ICAM3